Photosynthesis > CAM/C4 photosynthesis > phosphoenolpyruvate (PEP) carboxylase activity > PEP carboxylase regulatory kinase (PPCK)
Spirodela polyrhiza, MapMan bin assignment (PLAZA 5.0)

Identifier: 1.4.1.2
Parent bin: Photosynthesis > CAM/C4 photosynthesis > phosphoenolpyruvate (PEP) carboxylase activity

Genes assigned to this bin (1):
- Spipo1G0003700
